# Secondary metabolism > phenolics > flavonoid biosynthesis > flavonol glycosides > flavonol-3-O-glycoside rhamnosyltransferase

Organism: Actinidia chinensis
Source: MapMan bin assignment (PLAZA 5.0)

Genes assigned to this bin (3):
- Actinidia24273
- Actinidia10436
- Actinidia10437

Identifier: 9.2.2.7.3
Parent bin: Secondary metabolism > phenolics > flavonoid biosynthesis > flavonol glycosides
